A KEGG organism pathway
Organism: Saccharopolyspora sp. ASAGF58 (Prokaryotes > Bacteria > Actinomycetota > Saccharopolyspora)
Derived from the reference map by orthology, which does not show that the pathway is active here.

## Reaction sequence 1
1. D-Glyceraldehyde 3-phosphate + Pyruvate <=> 1-Deoxy-D-xylulose 5-phosphate. Pyruvate + D-Glyceraldehyde 3-phosphate <=> 1-Deoxy-D-xylulose 5-phosphate + CO2 (R05636, EC 2.2.1.7). Catalysed by 1-deoxy-D-xylulose-5-phosphate synthase: dxs (FDZ84_21450).
2. 1-Deoxy-D-xylulose 5-phosphate => 2-C-Methyl-D-erythritol 4-phosphate. 2-C-Methyl-D-erythritol 4-phosphate + NADP+ <=> 1-Deoxy-D-xylulose 5-phosphate + NADPH + H+ (R05688, EC 1.1.1.267). Catalysed by 1-deoxy-D-xylulose-5-phosphate reductoisomerase: FDZ84_04970.
3. 2-C-Methyl-D-erythritol 4-phosphate => 4-(Cytidine 5'-diphospho)-2-C-methyl-D-erythritol. 2-C-Methyl-D-erythritol 4-phosphate + CTP <=> 4-(Cytidine 5'-diphospho)-2-C-methyl-D-erythritol + Diphosphate (R05633, EC 2.7.7.60). Catalysed by 2-C-methyl-D-erythritol 4-phosphate cytidylyltransferase: FDZ84_13985.
4. 4-(Cytidine 5'-diphospho)-2-C-methyl-D-erythritol => 2-Phospho-4-(cytidine 5'-diphospho)-2-C-methyl-D-erythritol. 4-(Cytidine 5'-diphospho)-2-C-methyl-D-erythritol + ATP <=> 2-Phospho-4-(cytidine 5'-diphospho)-2-C-methyl-D-erythritol + ADP (R05634, EC 2.7.1.148). Catalysed by 4-diphosphocytidyl-2-C-methyl-D-erythritol kinase: FDZ84_15625.
5. 2-Phospho-4-(cytidine 5'-diphospho)-2-C-methyl-D-erythritol => 2-C-Methyl-D-erythritol 2,4-cyclodiphosphate. 2-Phospho-4-(cytidine 5'-diphospho)-2-C-methyl-D-erythritol <=> 2-C-Methyl-D-erythritol 2,4-cyclodiphosphate + CMP (R05637, EC 4.6.1.12). Catalysed by 2-C-methyl-D-erythritol 2,4-cyclodiphosphate synthase: FDZ84_13990.
6. 2-C-Methyl-D-erythritol 2,4-cyclodiphosphate => 1-Hydroxy-2-methyl-2-butenyl 4-diphosphate. 2-C-Methyl-D-erythritol 2,4-cyclodiphosphate + 2 Reduced ferredoxin <=> 1-Hydroxy-2-methyl-2-butenyl 4-diphosphate + H2O + 2 Oxidized ferredoxin (R08689, EC 1.17.7.1). Catalysed by (E)-4-hydroxy-3-methylbut-2-enyl-diphosphate synthase: ispG (FDZ84_04960). Alternatively: 1-Hydroxy-2-methyl-2-butenyl 4-diphosphate + H2O + Oxidized flavodoxin <=> 2-C-Methyl-D-erythritol 2,4-cyclodiphosphate + Reduced flavodoxin (R10859, EC 1.17.7.3). Catalysed by (E)-4-hydroxy-3-methylbut-2-enyl-diphosphate synthase: ispG.
7. 1-Hydroxy-2-methyl-2-butenyl 4-diphosphate => Isopentenyl diphosphate. 1-Hydroxy-2-methyl-2-butenyl 4-diphosphate + 2 Reduced ferredoxin + 2 H+ <=> Isopentenyl diphosphate + 2 Oxidized ferredoxin + H2O (R05884, EC 1.17.7.4). Catalysed by 4-hydroxy-3-methylbut-2-en-1-yl diphosphate reductase: FDZ84_16570, ispH (FDZ84_36605).
8. Isopentenyl diphosphate <=> Dimethylallyl diphosphate (R01123, EC 5.3.3.2). Catalysed by isopentenyl-diphosphate Delta-isomerase: FDZ84_01135.

## Reaction sequence 2
1. Dimethylallyl diphosphate + Isopentenyl diphosphate => Geranyl diphosphate. Dimethylallyl diphosphate + Isopentenyl diphosphate <=> Diphosphate + Geranyl diphosphate (R01658, EC 2.5.1.1). Catalysed by geranylgeranyl diphosphate synthase, type I: FDZ84_20060, FDZ84_21015, FDZ84_24085, FDZ84_26855, FDZ84_33295, FDZ84_36600.
2. Geranyl diphosphate + Isopentenyl diphosphate => trans,trans-Farnesyl diphosphate. Geranyl diphosphate + Isopentenyl diphosphate <=> Diphosphate + trans,trans-Farnesyl diphosphate (R02003, EC 2.5.1.10). Catalysed by geranylgeranyl diphosphate synthase, type I: FDZ84_20060, FDZ84_21015, FDZ84_24085, FDZ84_26855, FDZ84_33295, FDZ84_36600.
3. trans,trans-Farnesyl diphosphate + Isopentenyl diphosphate => Geranylgeranyl diphosphate. trans,trans-Farnesyl diphosphate + Isopentenyl diphosphate <=> Diphosphate + Geranylgeranyl diphosphate (R02061, EC 2.5.1.29). Catalysed by geranylgeranyl diphosphate synthase, type I: FDZ84_20060, FDZ84_21015, FDZ84_24085, FDZ84_26855, FDZ84_33295, FDZ84_36600.

## Further reactions
  Acetyl-CoA <=> Acetoacetyl-CoA. 2 Acetyl-CoA <=> CoA + Acetoacetyl-CoA (R00238, EC 2.3.1.9). Catalysed by acetyl-CoA C-acetyltransferase: FDZ84_06145, FDZ84_06635, FDZ84_16385, FDZ84_17640, FDZ84_23770, FDZ84_27850, FDZ84_36685.
  (S)-3-Hydroxy-3-methylglutaryl-CoA => (R)-Mevalonate. (R)-Mevalonate + CoA + 2 NADP+ <=> (S)-3-Hydroxy-3-methylglutaryl-CoA + 2 NADPH + 2 H+ (R02082, EC 1.1.1.34). Catalysed by hydroxymethylglutaryl-CoA reductase (NADPH): panC (FDZ84_37460).
  (S)-3-Hydroxy-3-methylglutaryl-CoA <=> (R)-Mevalonate. (R)-Mevalonate + CoA + 2 NAD+ <=> (S)-3-Hydroxy-3-methylglutaryl-CoA + 2 NADH + 2 H+ (R02081, EC 1.1.1.88). Catalysed by hydroxymethylglutaryl-CoA reductase: FDZ84_10445.
  trans-Anhydromevalonate 5-phosphate => Isopentenyl phosphate. trans-Anhydromevalonate 5-phosphate <=> Isopentenyl phosphate + CO2 (R12895, EC 4.1.1.126). Catalysed by flavin prenyltransferase: FDZ84_25085.
  Geranyl diphosphate + Isopentenyl diphosphate => 2-cis,6-trans-Farnesyl diphosphate. Geranyl diphosphate + Isopentenyl diphosphate <=> 2-cis,6-trans-Farnesyl diphosphate + Diphosphate (R08528, EC 2.5.1.68). Catalysed by short-chain Z-isoprenyl diphosphate synthase: FDZ84_16475.
  1-Hydroxy-2-methyl-2-butenyl 4-diphosphate => Dimethylallyl diphosphate. Dimethylallyl diphosphate + 2 Oxidized ferredoxin + H2O <=> 1-Hydroxy-2-methyl-2-butenyl 4-diphosphate + 2 Reduced ferredoxin + 2 H+ (R08210, EC 1.17.7.4). Catalysed by 4-hydroxy-3-methylbut-2-en-1-yl diphosphate reductase: FDZ84_16570, ispH.
  trans,trans-Farnesyl diphosphate => di-trans,poly-cis-Undecaprenyl diphosphate. trans,trans-Farnesyl diphosphate + 8 Isopentenyl diphosphate <=> di-trans,poly-cis-Undecaprenyl diphosphate + 8 Diphosphate (R06447, EC 2.5.1.31). Catalysed by undecaprenyl diphosphate synthase: FDZ84_19405.

## Compounds on the reference map, across all species
Pyruvate; Acetyl-CoA; D-Glyceraldehyde 3-phosphate; Isopentenyl diphosphate; Dimethylallyl diphosphate; Acetoacetyl-CoA; Geranyl diphosphate; Geranylgeranyl diphosphate; (S)-3-Hydroxy-3-methylglutaryl-CoA; (R)-Mevalonate; trans,trans-Farnesyl diphosphate; (R)-5-Phosphomevalonate; (2E,6E)-Farnesol; (R)-5-Diphosphomevalonate; all-trans-Hexaprenyl diphosphate; cis-1,4-Polyisoprene; 2-trans,6-trans-Farnesal; all-trans-Nonaprenyl diphosphate; all-trans-Octaprenyl diphosphate; all-trans-Heptaprenyl diphosphate; Protein C-terminal S-farnesyl-L-cysteine; di-trans,poly-cis-Undecaprenyl diphosphate; Protein C-terminal S-farnesyl-L-cysteine methyl ester; Phytyl diphosphate; ditrans,polycis-Polyprenyl diphosphate; Polyprenol; 2-C-Methyl-D-erythritol 4-phosphate; 4-(Cytidine 5'-diphospho)-2-C-methyl-D-erythritol; 2-Phospho-4-(cytidine 5'-diphospho)-2-C-methyl-D-erythritol; 1-Deoxy-D-xylulose 5-phosphate; 2-C-Methyl-D-erythritol 2,4-cyclodiphosphate; 1-Hydroxy-2-methyl-2-butenyl 4-diphosphate; Isoprene; 2-cis,6-trans-Farnesyl diphosphate; all-trans-Decaprenyl diphosphate; trans,octacis-Decaprenyl diphosphate; Farnesylcysteine; 2-cis,6-cis-Farnesyl diphosphate; tritrans,heptacis-Undecaprenyl diphosphate; trans,polycis-Polyprenyl diphosphate; S-Farnesyl protein; trans,trans-Farnesyl phosphate; Isopentenyl phosphate; (R)-Mevalonate 3-phosphate; (R)-Mevalonate 3,5-bisphosphate; trans-Anhydromevalonate 5-phosphate

Name of this pathway: Terpenoid backbone biosynthesis - Saccharopolyspora sp. ASAGF58
KEGG pathway sacg00900
Class: Metabolism > Metabolism of terpenoids and polyketides

Terpenoids, also known as isoprenoids, are a large class of natural products consisting of isoprene (C5) units. There are two biosynthetic pathways, the mevalonate pathway and the non-mevalonate pathway or the MEP/DOXP pathway, for the terpenoid building blocks: isopentenyl diphosphate (IPP) and dimethylallyl diphosphate (DMAPP). The action of prenyltransferases then generates higher-order building blocks: geranyl diphosphate (GPP), farsenyl diphosphate (FPP), and geranylgeranyl diphosphate (GGPP), which are the precursors of monoterpenoids (C10), sesquiterpenoids (C15), and diterpenoids (C20), respectively. Condensation of these building blocks gives rise to the precursors of sterols (C30) and carotenoids (C40). The MEP/DOXP pathway is absent in higher animals and fungi, but in green plants the MEP/DOXP and mevalonate pathways co-exist in separate cellular compartments. The MEP/DOXP pathway, operating in the plastids, is responsible for the formation of essential oil monoterpenes and linalyl acetate, some sesquiterpenes, diterpenes, and carotenoids and phytol. The mevalonate pathway, operating in the cytosol, gives rise to triterpenes, sterols, and most sesquiterpenes.

## Modules complete in this genome
  C10-C20 isoprenoid biosynthesis, bacteria (M00364)
  C10-C20 isoprenoid biosynthesis, archaea (M00365)
  C5 isoprenoid biosynthesis, non-mevalonate pathway (M00096)

## Related pathways
  Glycolysis / Gluconeogenesis; Ubiquinone and other terpenoid-quinone biosynthesis; Cysteine and methionine metabolism; Carotenoid biosynthesis; Sesquiterpenoid and triterpenoid biosynthesis
